Organism: Nonomuraea pusilla. Proteins placed by automatic annotation (unreviewed entries).

Sub-pathway: 2-oxobutanoate from pyruvate
Step 1 of 3: (R)-citramalate synthase (EC 2.3.3.21). Genes: SAMN05660976_05931 (A0A1H8APX8)
  pyruvate + acetyl-CoA + H2O = (3R)-citramalate + CoA + H(+) [RHEA:19045]

Sub-pathway: L-isoleucine from 2-oxobutanoate
Step 1 of 4: acetolactate synthase (EC 2.2.1.6). Genes: SAMN05660976_05953 (A0A1H8ATW6)
  2 pyruvate + H(+) = (2S)-2-acetolactate + CO2 [RHEA:25249]
Step 2 of 4: ketol-acid reductoisomerase (NADP(+)) (EC 1.1.1.86); ketol-acid reductoisomerase [NAD(P)(+)] (EC 1.1.1.383). Genes: ilvC (SAMN05660976_05952, A0A1H8ARP4)
  (2R)-2,3-dihydroxy-3-methylbutanoate + NADP(+) = (2S)-2-acetolactate + NADPH + H(+) [RHEA:22068]
  (2R,3R)-2,3-dihydroxy-3-methylpentanoate + NADP(+) = (S)-2-ethyl-2-hydroxy-3-oxobutanoate + NADPH + H(+) [RHEA:13493]
Step 3 of 4: dihydroxy-acid dehydratase (EC 4.2.1.9). Genes: ilvD (SAMN05660976_07637, A0A1H8GTA9)
  (2R,3R)-2,3-dihydroxy-3-methylpentanoate = (S)-3-methyl-2-oxopentanoate + H2O [RHEA:27694]
  (2R)-2,3-dihydroxy-3-methylbutanoate = 3-methyl-2-oxobutanoate + H2O [RHEA:24809]
Step 4 of 4: branched-chain-amino-acid transaminase (EC 2.6.1.42). Genes: ilvE (SAMN05660976_07261, A0A1H8FFL8)
  L-leucine + 2-oxoglutarate = 4-methyl-2-oxopentanoate + L-glutamate [RHEA:18321]
  L-isoleucine + 2-oxoglutarate = (S)-3-methyl-2-oxopentanoate + L-glutamate [RHEA:24801]
  L-valine + 2-oxoglutarate = 3-methyl-2-oxobutanoate + L-glutamate [RHEA:24813]
Step 4 of 4: branched-chain-amino-acid transaminase (EC 2.6.1.42). Genes: SAMN05660976_05934 (A0A1H8APL1)
  L-valine + 2-oxoglutarate = 3-methyl-2-oxobutanoate + L-glutamate [RHEA:24813]
  L-leucine + 2-oxoglutarate = 4-methyl-2-oxopentanoate + L-glutamate [RHEA:18321]
  L-isoleucine + 2-oxoglutarate = (S)-3-methyl-2-oxopentanoate + L-glutamate [RHEA:24801]

Pathway: L-isoleucine biosynthesis (amino-acid biosynthesis) in Nonomuraea pusilla.
